# RNA processing > pre-mRNA splicing > U12-type-intron-specific minor spliceosome > splicing factor (RBM48)

Organism: Oryza sativa ssp. japonica
Source: MapMan bin assignment (PLAZA 5.0)

Genes assigned to this bin (1):
- LOC4328008 (uncharacterized LOC4328008)

Identifier: 16.2.4.4
Parent bin: RNA processing > pre-mRNA splicing > U12-type-intron-specific minor spliceosome
